Organism: Natronococcus occultus SP4, genome GCF_000328685.1 (Euryarchaeota); 6 of 9 orthologous groups of one pathway present.

- FolE2, GTP cyclohydrolase II (COG1469; EC 3.5.4.16): NATOC_RS01565 (WP_015319657.1, 308 aa)
- NIF3, GTP cyclohydrolase II (COG0327; EC 3.5.4.16): NATOC_RS09600 (WP_015321238.1, 257 aa)
- PhoA, Alkaline phosphatase (COG1785; EC 3.1.3.1): NATOC_RS19115 (WP_015323128.1, 511 aa)
- FolP, Dihydropteroate synthase (COG0294; EC 2.5.1.15): NATOC_RS08245 (WP_015320975.1, 289 aa), NATOC_RS09120 (WP_015321140.1, 805 aa), NATOC_RS10595 (WP_015321436.1, 827 aa)
- FolC, Folylpolyglutamate synthase/Dihydrofolate synthase (COG0285; EC 6.3.2.12;EC 6.3.2.17): NATOC_RS09120 (WP_015321140.1, 805 aa), NATOC_RS10595 (WP_015321436.1, 827 aa)
- FolA, Dihydrofolate reductase (COG0262; EC 1.5.1.3): NATOC_RS07405 (WP_015320806.1, 178 aa)
Not found in this genome: FolE (COG0302), FolB (COG1539), FolK (COG0801)

Pathway or system: Folate biosynthesis.
